Organism: Micromonospora echinospora. Proteins placed by automatic annotation (unreviewed entries).

Other members. Genes: GA0070618_2067 (A0A1C4WCQ0)

Pathway: UDP-alpha-D-xylose biosynthesis (nucleotide-sugar biosynthesis) in Micromonospora echinospora.
